One subsystem of 8128 (GEMsforTrophicLevels), a genome-scale metabolic model of Oreochromis niloticus: 6 reactions and 10 genes.

1. HMR_6509, EC 3.6.1.9, 3.6.1.18
   FAD + H2O → AMP + FMN + 2 H+  (cytosol)
   Genes: enpp1
   Evidence: PMID 11579996, 11946484, 1315502, 5636362, 8881717, 9211338

2. HMR_6507, EC 3.1.3.2
   FMN + H2O → Pi + riboflavin  (cytosol)
   Genes: acp7 or acp6 or acp5a or LOC100699717 or pxylp1
   Evidence: PMID 12623014, 14630025

3. HMR_6506, EC 2.7.1.26
   ATP + riboflavin → ADP + FMN + H+  (cytosol)
   Genes: rfk
   Evidence: PMID 12623014, 14630025

4. HMR_6508, EC 2.7.7.2
   ATP + FMN + H+ → FAD + PPi  (cytosol)
   Genes: flad1 or lenep
   Evidence: PMID 16643857, 2157358, 6298797

5. HMR_6510, EC 1.5.1.38
   FAD + H+ + NADH → FADH2 + NAD+  (cytosol)
   Evidence: PMID 10620517

6. HMR_6511, EC 1.5.1.30
   FAD + H+ + NADPH → FADH2 + NADP+  (cytosol)
   Genes: blvrb
   Evidence: PMID 10620517

Subsystem: Riboflavin metabolism